Organism: Allocoleopsis franciscana PCC 7113, genome GCF_000317515.1 (Cyanobacteriota); 13 of 15 orthologous groups of one pathway present.

- AccA, Acetyl-CoA carboxylase alpha subunit (COG0825; EC 6.4.1.2): MIC7113_RS21830 (WP_015184358.1, 325 aa)
  hydrogencarbonate + acetyl-CoA + ATP = malonyl-CoA + ADP + phosphate + H(+)
- AccB, Biotin carboxyl carrier protein (COG0511): MIC7113_RS10170 (WP_041779982.1, 178 aa)
- AccC, Biotin carboxylase (COG0439; EC 6.3.4.14): MIC7113_RS17025 (WP_015183403.1, 535 aa)
  N(6)-biotinyl-L-lysyl-[protein] + hydrogencarbonate + ATP = N(6)-carboxybiotinyl-L-lysyl-[protein] + ADP + phosphate + H(+)
- AccD, Acetyl-CoA carboxylase beta subunit (COG0777; EC 6.4.1.2): MIC7113_RS17935 (WP_015183585.1, 309 aa)
  hydrogencarbonate + acetyl-CoA + ATP = malonyl-CoA + ADP + phosphate + H(+)
- FabD, Malonyl CoA-acyl carrier protein transacylase (COG0331; EC 2.3.1.39): MIC7113_RS09125 (WP_015181884.1, 293 aa)
  holo-[ACP] + malonyl-CoA = malonyl-[ACP] + CoA
- FabH, 3-oxoacyl-[acyl-carrier-protein] synthase III (COG0332; EC 2.3.1.41;EC 2.3.1.180): MIC7113_RS08530 (WP_015181767.1, 519 aa), MIC7113_RS17795 (WP_041780970.1, 332 aa)
  a fatty acyl-[ACP] + malonyl-[ACP] + H(+) = a 3-oxoacyl-[ACP] + holo-[ACP] + CO2; malonyl-[ACP] + acetyl-CoA + H(+) = 3-oxobutanoyl-[ACP] + CO2 + CoA
- FabG, 3-oxoacyl-[acyl-carrier-protein] reductase (COG1028; EC 1.1.1.100): MIC7113_RS08625 (WP_015181786.1, 260 aa), MIC7113_RS08725 (WP_015181806.1, 231 aa), MIC7113_RS11040 (WP_015182240.1, 325 aa), MIC7113_RS12185 (WP_015182466.1, 287 aa), MIC7113_RS12190 (WP_015182467.1, 289 aa), MIC7113_RS12865 (WP_015182595.1, 247 aa), MIC7113_RS15260 (WP_015183053.1, 227 aa), MIC7113_RS20440 (WP_015184082.1, 254 aa), MIC7113_RS25935 (WP_015185172.1, 428 aa), MIC7113_RS25975 (WP_015185180.1, 254 aa), MIC7113_RS28035 (WP_015185573.1, 291 aa)
  a (3R)-hydroxyacyl-[ACP] + NADP(+) = a 3-oxoacyl-[ACP] + NADPH + H(+)
- FabA, 3-hydroxymyristoyl/3-hydroxydecanoyl-[acyl carrier protein] dehydratase (COG0764; EC 4.2.1.59): MIC7113_RS24445 (WP_015184878.1, 169 aa)
  a (3R)-hydroxyacyl-[ACP] = a (2E)-enoyl-[ACP] + H2O
- FabI, Enoyl-[acyl-carrier-protein] reductase (COG0623; EC 1.3.1.9): MIC7113_RS08520 (WP_015181765.1, 1560 aa), MIC7113_RS10515 (WP_015182137.1, 258 aa)
  a 2,3-saturated acyl-[ACP] + NAD(+) = a (2E)-enoyl-[ACP] + NADH + H(+)
- FabB, 3-oxoacyl-[acyl-carrier-protein] synthase (COG0304; EC 2.3.1.41): MIC7113_RS01720 (WP_015180447.1, 418 aa), MIC7113_RS27480 (WP_063823022.1, 414 aa)
  a fatty acyl-[ACP] + malonyl-[ACP] + H(+) = a 3-oxoacyl-[ACP] + holo-[ACP] + CO2
- FadB, 3-hydroxyacyl-CoA dehydrogenase (COG1250; EC 1.1.1.35): MIC7113_RS08515 (WP_015181764.1, 284 aa)
  a (3S)-3-hydroxyacyl-CoA + NAD(+) = a 3-oxoacyl-CoA + NADH + H(+)
- CaiA, Acyl-CoA dehydrogenase (COG1960; EC 1.3.99.-): MIC7113_RS08505 (WP_015181762.1, 394 aa), MIC7113_RS21310 (WP_015184254.1, 378 aa), MIC7113_RS23590 (WP_015184707.1, 386 aa)
- AcpP, Acyl carrier protein (COG0236): MIC7113_RS01725 (WP_015180448.1, 82 aa), MIC7113_RS08480 (WP_015181757.1, 1556 aa), MIC7113_RS08495 (WP_015181760.1, 2656 aa), MIC7113_RS08520 (WP_015181765.1, 1560 aa), MIC7113_RS08535 (WP_015181768.1, 87 aa), MIC7113_RS10310 (WP_015182097.1, 1616 aa), MIC7113_RS10385 (WP_015182111.1, 1385 aa), MIC7113_RS11475 (WP_015182327.1, 97 aa)
Not found in this genome: PaaJ (COG0183), CaiD (COG1024)

Pathway or system: Fatty acids biosynthesis.
